Organism: Candidatus Methylopumilus planktonicus. Proteins placed by automatic annotation (unreviewed entries).

Sub-pathway: menaquinol from 1,4-dihydroxy-2-naphthoate
Step 2 of 2: demethylmenaquinone methyltransferase (EC 2.1.1.163); 2-methoxy-6-polyprenyl-1,4-benzoquinol methylase (EC 2.1.1.201). Genes: ubiE (BN1208_1067, A0A0D6EXG2)
  a 2-demethylmenaquinol + S-adenosyl-L-methionine = a menaquinol + S-adenosyl-L-homocysteine + H(+) [RHEA:42640]
  a 2-methoxy-6-(all-trans-polyprenyl)benzene-1,4-diol + S-adenosyl-L-methionine = a 5-methoxy-2-methyl-3-(all-trans-polyprenyl)benzene-1,4-diol + S-adenosyl-L-homocysteine + H(+) [RHEA:28286]

Pathway: menaquinone biosynthesis (quinol/quinone metabolism) in Candidatus Methylopumilus planktonicus.
